Phosphonate and phosphinate metabolism in Exiguobacterium antarcticum (strain B7)
Subsystem of Path2Models BMID000000142685, a genome-scale metabolic model of Exiguobacterium antarcticum (strain B7). It holds 2 reactions and 3 genes.
The model assigns no subsystems; reactions are grouped by the KEGG pathway of their KEGG reaction, so a group may be only a fragment of its pathway. Arrows are two-way because the pipeline did not curate directions.

reaction | equation | compartment | EC | gene rule | PMID
MNXR6705_i: Phosphonoacetate phosphonohydrolase | H2O + hydrogen phosphonatoacetate(2-) <-> H(+) + acetate + phosphate | intracellular | 3.11.1.2 | Eab7_0151 | -
MNXR18463_i: acetyl-CoA:demethylphosphinothricin N-acetyltransferase | H(+) + CoA + N-acetyl demethylphosphinothricin <-> acetyl-CoA(4-) + demethyl-phosphinothricin | intracellular | 2.3.1.- | Eab7_0159 or Eab7_0401 | -

Genes: Eab7_0151, Eab7_0159, Eab7_0401